# Alanine, aspartate and glutamate metabolism - Nocardia yunnanensis
KEGG pathway nyu00250
Organism: Nocardia yunnanensis (Prokaryotes > Bacteria > Actinomycetota > Nocardia)
Derived from the reference map by orthology, which does not show that the pathway is active here.
Class: Metabolism > Amino acid metabolism

GABA (gamma-Aminobutyrate) shunt (module M00027, complete in this genome)
1) L-Glutamate => 4-Aminobutanoate. L-Glutamate <=> 4-Aminobutanoate + CO2 (R00261, EC 4.1.1.15). Catalysed by glutamate decarboxylase: D7D52_04900.
2) 4-Aminobutanoate <=> Succinate semialdehyde. 4-Aminobutanoate + 2-Oxoglutarate <=> Succinate semialdehyde + L-Glutamate (R01648, EC 2.6.1.19). Catalysed by 4-aminobutyrate aminotransferase / (S)-3-amino-2-methylpropionate transaminase / 5-aminovalerate transaminase: gabT (D7D52_35700).
3) Succinate semialdehyde => Succinate. Succinate semialdehyde + NAD+ + H2O <=> Succinate + NADH + H+ (R00713, EC 1.2.1.16). Catalysed by succinate-semialdehyde dehydrogenase / glutarate-semialdehyde dehydrogenase: D7D52_03130, D7D52_03690, D7D52_07410, D7D52_08475, D7D52_24525, D7D52_26480, D7D52_35695. Alternatively: Succinate semialdehyde + NADP+ + H2O <=> Succinate + NADPH + H+ (R00714, EC 1.2.1.16, 1.2.1.79). Catalysed by succinate-semialdehyde dehydrogenase / glutarate-semialdehyde dehydrogenase: D7D52_03130, D7D52_03690, D7D52_07410, D7D52_08475, D7D52_24525, D7D52_26480, D7D52_35695.

Further reactions
  L-Glutamate <=> Ammonia + 2-Oxoglutarate. L-Glutamate + NAD+ + H2O <=> 2-Oxoglutarate + Ammonia + NADH + H+ (R00243, EC 1.4.1.2). Catalysed by glutamate dehydrogenase: D7D52_26690.
  L-Glutamate <=> Ammonia + 2-Oxoglutarate. L-Glutamate + NADP+ + H2O <=> 2-Oxoglutarate + Ammonia + NADPH + H+ (R00248, EC 1.4.1.13). Catalysed by glutamate synthase (NADPH) large chain: D7D52_13395; glutamate synthase (NADPH) small chain: D7D52_13400.
  L-Glutamine + 2-Oxoglutarate => L-Glutamate. 2 L-Glutamate + NADP+ <=> L-Glutamine + 2-Oxoglutarate + NADPH + H+ (R00114, EC 1.4.1.13). Catalysed by glutamate synthase (NADPH) large chain: D7D52_13395; glutamate synthase (NADPH) small chain: D7D52_13400.
  L-Glutamate => L-Glutamine. ATP + L-Glutamate + Ammonia <=> ADP + Orthophosphate + L-Glutamine (R00253, EC 6.3.1.2). Catalysed by glutamine synthetase: D7D52_26190, glnA (D7D52_30855), glnA (D7D52_32880), glnA (D7D52_32990).
  L-Glutamine => Ammonia + L-Glutamate. L-Glutamine + H2O <=> L-Glutamate + Ammonia (R00256, EC 3.5.1.2, 6.3.5.5). Catalysed by glutaminase: glsA (D7D52_22980); carbamoyl-phosphate synthase large subunit: D7D52_11840; carbamoyl-phosphate synthase small subunit: D7D52_11835; phosphoribosylformylglycinamidine synthase subunit PurQ / glutaminase: purQ (D7D52_04935).
  L-Glutamine => Carbamoyl phosphate. 2 ATP + L-Glutamine + HCO3- + H2O <=> 2 ADP + Orthophosphate + L-Glutamate + Carbamoyl phosphate (R00575, EC 6.3.5.5). Catalysed by carbamoyl-phosphate synthase large subunit: D7D52_11840; carbamoyl-phosphate synthase small subunit: D7D52_11835.
  L-Glutamine => D-Glucosamine 6-phosphate. L-Glutamine + D-Fructose 6-phosphate <=> L-Glutamate + D-Glucosamine 6-phosphate (R00768, EC 2.6.1.16). Catalysed by glutamine---fructose-6-phosphate transaminase (isomerizing): glmS (D7D52_13265), glmS (D7D52_25710).
  L-Glutamine => 5-Phosphoribosylamine. 5-Phosphoribosylamine + Diphosphate + L-Glutamate <=> L-Glutamine + 5-Phospho-alpha-D-ribose 1-diphosphate + H2O (R01072, EC 2.4.2.14). Catalysed by amidophosphoribosyltransferase: D7D52_04990.
  (S)-1-Pyrroline-5-carboxylate <=> L-Glutamate. (S)-1-Pyrroline-5-carboxylate + NAD+ + 2 H2O <=> L-Glutamate + NADH + H+ (R00707, EC 1.2.1.88). Catalysed by 1-pyrroline-5-carboxylate dehydrogenase: pruA (D7D52_01380), pruA (D7D52_20305).
  (S)-1-Pyrroline-5-carboxylate <=> L-Glutamate. (S)-1-Pyrroline-5-carboxylate + NADP+ + 2 H2O <=> L-Glutamate + NADPH + H+ (R00708, EC 1.2.1.88). Catalysed by 1-pyrroline-5-carboxylate dehydrogenase: pruA.
  L-Alanine <=> Pyruvate. L-Alanine + 2-Oxoglutarate <=> Pyruvate + L-Glutamate (R00258, EC 2.6.1.2). Catalysed by alanine-synthesizing transaminase: D7D52_21350, D7D52_22930.
  Pyruvate => L-Alanine. L-Alanine + NAD+ + H2O <=> Pyruvate + Ammonia + NADH + H+ (R00396, EC 1.4.1.1). Catalysed by alanine dehydrogenase: ald (D7D52_20235), ald (D7D52_36225).
  L-Alanine => Pyruvate. L-Alanine + Glyoxylate <=> Pyruvate + Glycine (R00369, EC 2.6.1.44). Catalysed by alanine-glyoxylate transaminase / serine-glyoxylate transaminase / serine-pyruvate transaminase: D7D52_24615.
  L-Aspartate => Oxaloacetate. L-Aspartate + H2O + Oxygen <=> Oxaloacetate + Ammonia + Hydrogen peroxide (R00357, EC 1.4.3.16). Catalysed by L-aspartate oxidase: D7D52_19370.
  L-Asparagine => L-Aspartate. L-Asparagine + H2O <=> L-Aspartate + Ammonia (R00485, EC 3.5.1.1). Catalysed by L-asparaginase: ansA (D7D52_16760).
  L-Aspartate => Fumarate. L-Aspartate <=> Fumarate + Ammonia (R00490, EC 4.3.1.1). Catalysed by aspartate ammonia-lyase: D7D52_16755, D7D52_17625.
  L-Aspartate <=> L-Asparagine. ATP + L-Aspartate + L-Glutamine + H2O <=> AMP + Diphosphate + L-Asparagine + L-Glutamate (R00578, EC 6.3.5.4). Catalysed by asparagine synthase (glutamine-hydrolysing): asnB (D7D52_18595).
  L-Aspartate => N6-(1,2-Dicarboxyethyl)-AMP. GTP + IMP + L-Aspartate <=> GDP + Orthophosphate + N6-(1,2-Dicarboxyethyl)-AMP (R01135, EC 6.3.4.4). Catalysed by adenylosuccinate synthase: D7D52_11740, D7D52_31225.
  N6-(1,2-Dicarboxyethyl)-AMP => Fumarate. N6-(1,2-Dicarboxyethyl)-AMP <=> Fumarate + AMP (R01083, EC 4.3.2.2). Catalysed by adenylosuccinate lyase: D7D52_04875.
  L-Aspartate => N-Carbamoyl-L-aspartate. Carbamoyl phosphate + L-Aspartate <=> Orthophosphate + N-Carbamoyl-L-aspartate (R01397, EC 2.1.3.2). Catalysed by aspartate carbamoyltransferase catalytic subunit: D7D52_11820.
  L-Aspartate => N-(L-Arginino)succinate. ATP + L-Citrulline + L-Aspartate <=> AMP + Diphosphate + N-(L-Arginino)succinate (R01954, EC 6.3.4.5). Catalysed by argininosuccinate synthase: D7D52_22595.
  N-(L-Arginino)succinate => Fumarate. N-(L-Arginino)succinate <=> Fumarate + L-Arginine (R01086, EC 4.3.2.1). Catalysed by argininosuccinate lyase: argH (D7D52_22605).

Modules complete in this genome
  GABA (gamma-Aminobutyrate) shunt (M00027)
